Gut microbiome atlas model msp_0393: Tryptophan metabolism
Organism: unclassified Ruminococcaceae (metagenomic species pangenome msp_0393)
10 reactions.
The model file names no subsystems; reactions are grouped by the subsystem or pathway that their identifiers have in BiGG, VMH, KEGG or MetaCyc, so a group may be only a fragment of its pathway.

1. L-tryptophan:oxygen 2,3-oxidoreductase (decyclizing) (rxn00478), EC 1.13.11.11, 1.13.11.52
   O2 + L-Tryptophan -> N-Formylkynurenine  (cytosol)

2. N-Formyl-L-kynurenine amidohydrolase (rxn01437), EC 3.5.1.9
   H2O + N-Formylkynurenine <-> Formate + H+ + L-Kynurenine  (cytosol)

3. N-Formylanthranilate amidohydrolase (rxn00729), EC 3.5.1.9
   H2O + Formylanthranilate <-> Formate + H+ + Anthranilate  (cytosol)

4. Aryl-formylamine amidohydrolase (rxn03362), EC 3.5.1.9
   H2O + 5-Hydroxy-N-formylkynurenine <-> Formate + H+ + 5-Hydroxykynurenine  (cytosol)

5. Indole-3-acetaldehyde:NAD+ oxidoreductase (rxn01937), EC 1.2.1.3
   H2O + NAD + Indoleacetaldehyde -> NADH + 2 H+ + Indoleacetate  (cytosol)

6. 5-hydroxy-L-tryptophan:oxygen 2,3-dioxygenase (indole-decyclizing) (rxn01949), EC 1.13.11.52
   O2 + 5-Hydroxy-L-tryptophan -> 5-Hydroxy-N-formylkynurenine  (cytosol)

7. 5-hydroxytryptamine:oxygen 2,3-dioxygenase (indole-decyclizing) (rxn02082), EC 1.13.11.52
   O2 + Serotonin -> Formyl-5-hydroxykynurenamine  (cytosol)

8. Indole-3-acetamide amidohydrolase (rxn02222), EC 3.5.1.4
   H2O + Indole-3-acetamide -> NH3 + Indoleacetate  (cytosol)

9. melatonin:oxygen 2,3-dioxygenase (indole-decyclizing) (rxn02592), EC 1.13.11.52
   O2 + Melatonin -> Formyl-N-acetyl-5-methoxykynurenamine  (cytosol)

10. 5-Hydroxyindoleacetaldehyde:NAD+ oxidoreductase (rxn03354), EC 1.2.1.3
   H2O + NAD + 5-Hydroxyindoleacetaldehyde -> NADH + 2 H+ + 5-Hydroxyindoleacetate  (cytosol)